Organism: Sorghum bicolor
Source: MapMan bin assignment (PLAZA 5.0)

Component APC1 (1):
- LOC8061339 (anaphase-promoting complex subunit 1)

Component APC4 (1):
LOC8082701

Component APC5 (1):
- LOC8054623 (anaphase-promoting complex subunit 5)

MapMan bin: Cell cycle organisation > mitosis and meiosis > metaphase to anaphase transition > Anaphase-Promoting Complex/Cyclosome (APC/C)-dependent ubiquitination > APC/C E3 ubiquitin protein ligase complex > platform subcomplex
Identifier: 13.3.3.1.1.1
Parent bin: Cell cycle organisation > mitosis and meiosis > metaphase to anaphase transition > Anaphase-Promoting Complex/Cyclosome (APC/C)-dependent ubiquitination > APC/C E3 ubiquitin protein ligase complex
Child terms with annotated genes: Cell cycle organisation > mitosis and meiosis > metaphase to anaphase transition > Anaphase-Promoting Complex/Cyclosome (APC/C)-dependent ubiquitination > APC/C E3 ubiquitin protein ligase complex > platform subcomplex > component APC1 (1); Cell cycle organisation > mitosis and meiosis > metaphase to anaphase transition > Anaphase-Promoting Complex/Cyclosome (APC/C)-dependent ubiquitination > APC/C E3 ubiquitin protein ligase complex > platform subcomplex > component APC4 (1); Cell cycle organisation > mitosis and meiosis > metaphase to anaphase transition > Anaphase-Promoting Complex/Cyclosome (APC/C)-dependent ubiquitination > APC/C E3 ubiquitin protein ligase complex > platform subcomplex > component APC5 (1)
